Organism: Allomuricauda ruestringensis DSM 13258. Proteins placed by automatic annotation (unreviewed entries).

Sub-pathway: (S)-3-hydroxy-3-methylglutaryl-CoA from (R)-mevalonate
Step 1 of 1: hydroxymethylglutaryl-CoA reductase (EC 1.1.1.88). Genes: Murru_0881 (G2PKU9)
  (R)-mevalonate + 2 NAD(+) + CoA = (3S)-3-hydroxy-3-methylglutaryl-CoA + 2 NADH + 2 H(+) [RHEA:14833]

Pathway: (R)-mevalonate degradation (metabolic intermediate metabolism) in Allomuricauda ruestringensis DSM 13258.
